Siroheme biosynthesis in Marinobacter lipolyticus SM19

Class: Porphyrin-containing compound metabolism. Proteins placed by automatic annotation (unreviewed entries).

Other members. Genes: MARLIPOL_07874 (R8B291)
